One subsystem of AGORA2 Bacteroides stercoris ERR2230103, a genome-scale metabolic model of Bacteroides stercoris ERR2230103, version 2.01: 15 reactions and 17 genes.

1. 5-deoxyadenosine nuclosidase
   5-Deoxyadenosine + H2O → 5-deoxyribose + Adenine  (cytosol)

2. acetylglutamate kinase, EC 2.7.2.8
   N-acetyl-L-glutamate(2-) + ATP → N-acetyl-L-gamma-glutamyl phosphate(3-) + ADP  (cytosol)
   Genes: ERR2230103.contigs.RAST.CDS.2682
   MetaNetX MNXR382

3. N-acetylornithine carbamoyltransferase, EC 2.1.3.9
   N(2)-acetyl-L-ornithine + Carbamoyl phosphate → N-Acetyl-L-citrulline + phosphate  (cytosol)
   Genes: ERR2230103.contigs.RAST.CDS.2841
   MetaNetX MNXR8742

4. acetylornithine transaminase, EC 2.6.1.11
   N(2)-acetyl-L-ornithine + 2-Oxoglutarate ⇌ 2-acetamido-5-oxopentanoate + L-glutamate  (cytosol)
   Genes: ERR2230103.contigs.RAST.CDS.2868
   MetaNetX MNXR30610

5. glutamate 5-kinase, EC 2.7.2.11
   ATP + L-glutamate → ADP + L-Glutamate 5-phosphate  (cytosol)
   Genes: ERR2230103.contigs.RAST.CDS.2843
   MetaNetX MNXR32778

6. Glutamate-5-semialdehyde dehydrogenase, reversible, EC 1.2.1.41
   L-Glutamate 5-phosphate + H+ + NADPH ⇌ L-Glutamate 5-semialdehyde + NADP+ + phosphate  (cytosol)
   Genes: ERR2230103.contigs.RAST.CDS.2842
   MetaNetX MNXR2454

7. arginine decarboxylase, EC 4.1.1.19
   L-arginine + H+ → agmatinium(2+) + CO2  (cytosol)
   Genes: ERR2230103.contigs.RAST.CDS.2681
   MetaNetX MNXR778

8. Agmantine deiminase, EC 3.5.3.12
   agmatinium(2+) + H2O → N-Carbamoylputrescine + Ammonium  (cytosol)
   Genes: ERR2230103.contigs.RAST.CDS.1328
   MetaNetX MNXR81576

9. L-Erythro-4-Hydroxyglutamate:2-Oxoglutarate Aminotransferase, EC 2.6.1.1
   2-Oxoglutarate + erythro-4-hydroxy-L-glutamate(1-) → 4-hydroxy-2-oxoglutarate(2-) + L-glutamate  (cytosol)
   Genes: ERR2230103.contigs.RAST.CDS.883 or ERR2230103.contigs.RAST.CDS.1127 or ERR2230103.contigs.RAST.CDS.650 or ERR2230103.contigs.RAST.CDS.3272 or ERR2230103.contigs.RAST.CDS.924
   MetaNetX MNXR33771

10. 2-dehydro-3-deoxy-phosphogluconate aldolase, EC 4.1.2.14
   4-hydroxy-2-oxoglutarate(2-) ⇌ glyoxylate + Pyruvate  (cytosol)
   Genes: ERR2230103.contigs.RAST.CDS.863 and ERR2230103.contigs.RAST.CDS.863
   MetaNetX MNXR1487

11. methylthioadenosine nucleosidase, EC 3.2.2.16
   5-Methylthioadenosine + H2O → 5-Methylthio-D-ribose + Adenine  (cytosol)
   Genes: (ERR2230103.contigs.RAST.CDS.2448 or ERR2230103.contigs.RAST.CDS.2072) and (ERR2230103.contigs.RAST.CDS.2072 or ERR2230103.contigs.RAST.CDS.2448)
   MetaNetX MNXR3638

12. L-ProlineNADP+ 5-oxidoreductase, EC 1.5.1.2
   NADP+ + L-proline ⇌ 1-Pyrroline-5-carboxylate + 2 H+ + NADPH  (cytosol)
   Genes: ERR2230103.contigs.RAST.CDS.2867
   MetaNetX MNXR7299

13. L-ProlineNAD+ 5-Oxidoreductase, EC 1.5.1.2, 1.5.99.8
   NAD+ + L-proline → 1-Pyrroline-5-carboxylate + 2 H+ + NADH  (cytosol)
   Genes: ERR2230103.contigs.RAST.CDS.2867
   Rhea 14108; KEGG R01248; MetaNetX MNXR102303

14. Spermidine acetyltransferase, EC 2.3.1.57
   Acetyl-CoA + Spermidine → N(1)-acetylspermidinium(2+) + CoA + H+  (cytosol)
   Genes: ERR2230103.contigs.RAST.CDS.1129
   MetaNetX MNXR104491

15. Spermidine acetyltransferase (N8), EC 2.3.1.57, 2.6.1.29
   Acetyl-CoA + Spermidine → CoA + H+ + N(8)-acetylspermidinium(2+)  (cytosol)
   Genes: ERR2230103.contigs.RAST.CDS.1129
   MetaNetX MNXR104492

Genes: ERR2230103.contigs.RAST.CDS.2682, ERR2230103.contigs.RAST.CDS.2841, ERR2230103.contigs.RAST.CDS.2868, ERR2230103.contigs.RAST.CDS.1328, ERR2230103.contigs.RAST.CDS.2681, ERR2230103.contigs.RAST.CDS.863, ERR2230103.contigs.RAST.CDS.883, ERR2230103.contigs.RAST.CDS.1127, ERR2230103.contigs.RAST.CDS.650, ERR2230103.contigs.RAST.CDS.3272, ERR2230103.contigs.RAST.CDS.924, ERR2230103.contigs.RAST.CDS.2842, ERR2230103.contigs.RAST.CDS.2843, ERR2230103.contigs.RAST.CDS.2448, ERR2230103.contigs.RAST.CDS.2072, ERR2230103.contigs.RAST.CDS.2867, ERR2230103.contigs.RAST.CDS.1129

Subsystem: Arginine and proline metabolism